# Fructose and mannose metabolism - Acropora muricata (staghorn coral)
KEGG pathway amua00051
Organism: Acropora muricata (staghorn coral) (Eukaryotes > Animals > other Eumetazoa > Cnidarians)
The steps and any description are KEGG's general ones. This genome's genes are matched to them by orthology.
Only part of this genome's gene assignments is listed here.
Class: Metabolism > Carbohydrate metabolism

Reactions:
D-Mannose => D-Mannose 6-phosphate. ATP + D-Mannose <=> ADP + D-Mannose 6-phosphate (R01326, EC 2.7.1.1). Catalysed by hexokinase: 136913888.
D-Fructose => D-Fructose 6-phosphate. ATP + D-Fructose <=> ADP + D-Fructose 6-phosphate (R00760, EC 2.7.1.1). Catalysed by hexokinase: 136913888.
D-Fructose 1,6-bisphosphate <=> D-Glyceraldehyde 3-phosphate. D-Fructose 1,6-bisphosphate <=> Glycerone phosphate + D-Glyceraldehyde 3-phosphate (R01068, EC 4.1.2.13). Catalysed by fructose-bisphosphate aldolase, class I: 136911166.
D-Glyceraldehyde 3-phosphate <=> Glycerone phosphate (R01015, EC 5.3.1.1). Catalysed by triosephosphate isomerase (TIM): 136925332.
D-Fructose 1-phosphate <=> Glycerone phosphate + D-Glyceraldehyde (R02568, EC 4.1.2.13). Catalysed by fructose-bisphosphate aldolase, class I: 136911166.
D-Glyceraldehyde => D-Glyceraldehyde 3-phosphate. ATP + D-Glyceraldehyde <=> ADP + D-Glyceraldehyde 3-phosphate (R01059, EC 2.7.1.28). Catalysed by triose/dihydroxyacetone kinase / FAD-AMP lyase (cyclizing): 136909139.

Modules complete in this genome:
GDP-Man biosynthesis, Man => GDP-Man (M01015)
